# Carbohydrate metabolism > plastidial glycolysis > enolase

Organism: Solanum lycopersicum
Source: MapMan bin assignment (MapMan store resource 539)

Genes assigned to this bin (1):
- LOC101267392 (enolase 1, chloroplastic)

Identifier: 3.12.7
Parent bin: Carbohydrate metabolism > plastidial glycolysis
